Tetrahydrofolylpolyglutamate biosynthesis in Formicarius rufipectus

Class: Cofactor biosynthesis. Proteins placed by automatic annotation (unreviewed entries).

Member: tetrahydrofolate synthase (EC 6.3.2.17). Genes: Fpgs (FORRUF_R13411, A0A7L0N6U1)
  (6S)-5,6,7,8-tetrahydrofolyl-(gamma-L-Glu)(n) + L-glutamate + ATP = (6S)-5,6,7,8-tetrahydrofolyl-(gamma-L-Glu)(n+1) + ADP + phosphate + H(+) [RHEA:10580]
